Sneathia vaginalis CCUG_64370
=============================

Carbohydrate-active enzymes of this genome, by CAZy family (locus or protein name [GenBank protein]).
Taxonomy ID: 187101
Lineage: cellular organisms; Bacteria; Fusobacteriati; Fusobacteriota; Fusobacteriia; Fusobacteriales; Leptotrichiaceae; Sneathia
Glycoside Hydrolases (GH) in 14 proteins; GlycosylTransferases (GT) in 12 proteins; Carbohydrate Esterases (CE) in 1 proteins; Carbohydrate-Binding Modules (CBM) in 4 proteins

GH1 (1): ABZU05_04645 [XCS48129.1]
GH2 (1): ABZU05_03845 (UidA) [XCS47978.1]
GH3 (1): ABZU05_03850 [XCS47979.1]
GH13 (1): ABZU05_00480 [XCS48547.1]
GH25 (1): ABZU05_03385 [XCS47895.1]
GH31 (3): ABZU05_01510 [XCS48731.1]; ABZU05_01515 [XCS48732.1]; ABZU05_01540 [XCS48737.1]
GH57 (1): ABZU05_00835 [XCS48608.1]
GH77 (2): ABZU05_05045 (MalQ) [XCS48206.1]; ABZU05_03975 (MalQ) [XCS48004.1]
GT2 (3): ABZU05_03140 [XCS49049.1]; ABZU05_03130 [XCS49047.1]; ABZU05_03155 [XCS49052.1]
GT5 (1): ABZU05_02505 [XCS48924.1]
GT28 (2): ABZU05_04075 [XCS48020.1]; ABZU05_06340 (MurG) [XCS48440.1]
GT32 (1): ABZU05_03145 [XCS49050.1]
GT35 (1): ABZU05_01940 [XCS48815.1]
GT51 (1): ABZU05_02660 [XCS48954.1]
GT119 (2): ABZU05_03510 (RodA) [XCS47920.1]; ABZU05_06335 (fragment) [XCS48439.1]
GT134 (1): ABZU05_03150 (WzY) [XCS49051.1]
CE9 (1): ABZU05_00390 (NagA) [XCS48530.1]
CBM34+GH13 (1): ABZU05_01005 (fragment) [XCS48642.1]
CBM41+CBM41+CBM48+GH13 (1): ABZU05_01845 [XCS48797.1]
CBM48+GH13 (1): ABZU05_05920 (PulA) [XCS48362.1]